Phosphotransferase system (PTS) - Mycoplasma ovis
KEGG pathway mov02060
Organism: Mycoplasma ovis (Prokaryotes > Bacteria > Mycoplasmatota > Mycoplasma)
Genes are placed on KEGG's reference pathway by orthology. The organism may not use every step.
Only part of this genome's gene assignments is listed here.
Class: Environmental Information Processing > Membrane transport

## Interactions and regulation (reference wiring, genes placed by orthology)
  Key: -> activation, -| inhibition, => induced expression, =| repressed expression, --- binding, -+- dissociation, ..> indirect effect, -/- lost interaction, ... state change.
  OVS_02915 [ptsI] -> OVS_01570 [ptsH] (phosphorylation)
  OVS_01570 [ptsH] -> the complex of OVS_00060 [crr] + OVS_00275 [ptsG]; OVS_00060 [crr] (phosphorylation)
  The complex of OVS_00060 [crr] + OVS_00275 [ptsG] is linked to D-Glucose 6-phosphate (relation type not given)
  OVS_00060 [crr] is linked to Maltose 6'-phosphate/D-Glucose 6-phosphate (relation type not given)
  OVS_00060 [crr] is linked to Arbutin 6-phosphate/Salicin 6-phosphate/6-Phospho-beta-D-glucosyl-(1,4)-D-glucose (relation type not given)
  OVS_00060 [crr] is linked to N-Acetylmuramic acid 6-phosphate (relation type not given)
  OVS_00060 [crr] is linked to alpha,alpha'-Trehalose 6-phosphate (relation type not given)
  D-Glucose is linked to the complex of OVS_00060 [crr] + OVS_00275 [ptsG] (relation type not given)
  Maltose/D-Glucose is linked to OVS_00060 [crr] (relation type not given)
  Arbutin/Salicin/Cellobiose is linked to OVS_00060 [crr] (relation type not given)
  alpha,alpha-Trehalose is linked to OVS_00060 [crr] (relation type not given)
  N-Acetylmuramate is linked to OVS_00060 [crr] (relation type not given)

## Genes
  OVS_00060: sugar PTS system EIIA component [K02777; EC 2.7.1.-]
  OVS_00275: glucose PTS system EIICB or EIICBA component [K02779; EC 2.7.1.199]
  OVS_01570: phosphocarrier protein HPr [K02784]
  OVS_02915: phosphoenolpyruvate-protein phosphotransferase (PTS system enzyme I) [K08483; EC 2.7.3.9]
